EMBL GEMs Janibacter melonis CD11 4: Transport, Outer Membrane
Organism: Janibacter melonis CD11 4
12 reactions and 1 gene.
The model file names no subsystems; reactions are grouped by the subsystem or pathway that their identifiers have in BiGG, VMH, KEGG or MetaCyc, so a group may be only a fragment of its pathway.

reaction | equation | compartment | EC | gene rule | PMID
Ketogluconate transport via diffusion  extracellular to periplasm | 2-Dehydro-D-gluconate [extracellular space] <-> 2-Dehydro-D-gluconate [periplasm] | several | - | - | -
Arsenate transporter (extracellular to periplasm) | Arsenate [extracellular space] <-> Arsenate [periplasm] | several | - | - | -
Butanol transport via diffusion (extracellular to periplasm) | Butanol [extracellular space] <-> Butanol [periplasm] | several | - | - | -
Catechol transport via diffusion  extracellular to periplasm | Catechol [extracellular space] <-> Catechol [periplasm] | several | - | - | -
Deoxyadenosine transport via diffusion (extracellular to periplasm) | Deoxyadenosine [extracellular space] <-> Deoxyadenosine [periplasm] | several | - | - | -
Deoxycytidine transport via diffusion (extracellular to periplasm) | Deoxycytidine [extracellular space] <-> Deoxycytidine [periplasm] | several | - | - | -
Hexadecenoate transport via facilitated irreversible diffusion (extracellular to periplasm) | Hexadecenoate (n-C16:1) [extracellular space] -> Hexadecenoate (n-C16:1) [periplasm] | several | - | - | -
4-hydroxyphenylacetate transport via diffusion (extracellular to periplasm) | 4-Hydroxyphenylacetate [extracellular space] <-> 4-Hydroxyphenylacetate [periplasm] | several | - | WP_068272179.1 | -
Octadecenoate (n-C18:1) transport via facilitated irreversible diffusion (extracellular to periplasm) | Octadecenoate (n-C18:1) [extracellular space] -> Octadecenoate (n-C18:1) [periplasm] | several | - | - | -
Protoheme transport irreversible out via diffusion (periplasm to extracellular) | Protoheme [periplasm] -> Protoheme [extracellular space] | several | - | - | -
Salmochelin S4 Fe III transport via ton system extracellular | H+ [periplasm] + Salmochelin-S4-Fe-III [extracellular space] -> H+ [cytosol] + Salmochelin-S4-Fe-III [periplasm] | several | - | - | -
Uridine transport via diffusion (extracellular to periplasm) | Uridine [extracellular space] <-> Uridine [periplasm] | several | - | - | -